Transport, Inner Membrane in Dethiosulfovibrio salsuginis USBA 82
Subsystem of EMBL GEMs Dethiosulfovibrio salsuginis USBA 82, a genome-scale metabolic model of Dethiosulfovibrio salsuginis USBA 82. It holds 97 reactions and 43 genes.
The model file names no subsystems; reactions are grouped by the subsystem or pathway that their identifiers have in BiGG, VMH, KEGG or MetaCyc, so a group may be only a fragment of its pathway.

1. 1,2 diacylglycerol transport via flipping (periplasm to cytoplasm, n-C12:0)
   1,2-Diacyl-sn-glycerol (didodecanoyl, n-C12:0) [periplasm] → 1,2-Diacyl-sn-glycerol (didodecanoyl, n-C12:0) [cytosol]

2. 1,2 diacylglycerol transport via flipping (periplasm to cytoplasm, n-C14:1)
   1,2-Diacyl-sn-glycerol (ditetradec-7-enoyl, n-C14:1) [periplasm] → 1,2-Diacyl-sn-glycerol (ditetradec-7-enoyl, n-C14:1) [cytosol]

3. 1,2 diacylglycerol transport via flipping (periplasm to cytoplasm, n-C16:0)
   1,2-Diacyl-sn-glycerol (dihexadecanoyl, n-C16:0) [periplasm] → 1,2-Diacyl-sn-glycerol (dihexadecanoyl, n-C16:0) [cytosol]

4. 1,2 diacylglycerol transport via flipping (periplasm to cytoplasm, n-C16:1)
   1,2-Diacyl-sn-glycerol (dihexadec-9-enoyl, n-C16:1) [periplasm] → 1,2-Diacyl-sn-glycerol (dihexadec-9-enoyl, n-C16:1) [cytosol]

5. 1,2 diacylglycerol transport via flipping (periplasm to cytoplasm, n-C18:0)
   1,2-Diacyl-sn-glycerol (dioctadecanoyl, n-C18:0) [periplasm] → 1,2-Diacyl-sn-glycerol (dioctadecanoyl, n-C18:0) [cytosol]

6. 1,2 diacylglycerol transport via flipping (periplasm to cytoplasm, n-C18:1)
   1,2-Diacyl-sn-glycerol (dioctadec-11-enoyl, n-C18:1) [periplasm] → 1,2-Diacyl-sn-glycerol (dioctadec-11-enoyl, n-C18:1) [cytosol]

7. 2-Acyl-sn-glycero-3-phosphatidate (n-C12:0) transporter via facilitated diffusion (periplasm)
   2-dodecanoyl-sn-glycerol 3-phosphate [periplasm] → 2-dodecanoyl-sn-glycerol 3-phosphate [cytosol]

8. 2-Acyl-sn-glycero-3-phosphatidate (n-C18:1) transporter via facilitated diffusion (periplasm)
   2-octadec-11-enoyl-sn-glycerol 3-phosphate [periplasm] → 2-octadec-11-enoyl-sn-glycerol 3-phosphate [cytosol]

9. 2-Acyl-sn-glycero-3-phosphoglycerol (n-C12:0) transporter via facilitated diffusion (periplasm)
   2-Acyl-sn-glycero-3-phosphoglycerol (n-C12:0) [periplasm] → 2-Acyl-sn-glycero-3-phosphoglycerol (n-C12:0) [cytosol]

10. 2-Acyl-sn-glycero-3-phosphoglycerol (n-C14:1) transporter via facilitated diffusion (periplasm)
   2-Acyl-sn-glycero-3-phosphoglycerol (n-C14:1) [periplasm] → 2-Acyl-sn-glycero-3-phosphoglycerol (n-C14:1) [cytosol]

11. 4 hydroxyphenylacetate transport in via proton symport periplasm
   H+ [periplasm] + 4-Hydroxyphenylacetate [periplasm] → H+ [cytosol] + 4-Hydroxyphenylacetate [cytosol]
   Genes: WP_085544648.1

12. Acetate reversible transport via proton symport (periplasm)
   Acetate [periplasm] + H+ [periplasm] ⇌ Acetate [cytosol] + H+ [cytosol]
   Genes: WP_085544960.1

13. Na+/Acetate symport (periplasm)
   Acetate [periplasm] + Sodium [periplasm] ⇌ Acetate [cytosol] + Sodium [cytosol]
   Genes: WP_085544960.1

14. Adenine transport via proton symport (reversible) (periplasm)
   Adenine [periplasm] + H+ [periplasm] ⇌ Adenine [cytosol] + H+ [cytosol]
   Genes: WP_085543598.1

15. D-alanyl-D-alanine (DalaDala) transport via ABC system (periplasm)
   ATP [cytosol] + H2O [cytosol] + D-Alanyl-D-alanine [periplasm] → ADP [cytosol] + D-Alanyl-D-alanine [cytosol] + H+ [cytosol] + Phosphate [cytosol]
   Genes: WP_085543752.1 and WP_085543753.1 and WP_085544253.1 and WP_085544279.1 and WP_085544717.1

16. L-alanine transport in via sodium symport (periplasm)
   L-Alanine [periplasm] + Sodium [periplasm] → L-Alanine [cytosol] + Sodium [cytosol]
   Genes: WP_085544080.1

17. L-arginine transport via ABC system (periplasm), EC 3.6.3.21
   ATP [cytosol] + H2O [cytosol] + L-Arginine [periplasm] → ADP [cytosol] + L-Arginine [cytosol] + H+ [cytosol] + Phosphate [cytosol]
   Genes: WP_085543556.1 and WP_085543557.1

18. Aspartate transport via proton symport (2 H) (periplasm)
   L-Aspartate [periplasm] + 2 H+ [periplasm] → L-Aspartate [cytosol] + 2 H+ [cytosol]
   Genes: WP_085544710.1

19. L-aspartate transport in via proton symport (periplasm)
   L-Aspartate [periplasm] + H+ [periplasm] → L-Aspartate [cytosol] + H+ [cytosol]
   Genes: WP_085545458.1

20. Butyrate transport via proton symport, reversible (periplasm)
   Butyrate (n-C4:0) [periplasm] + H+ [periplasm] ⇌ Butyrate (n-C4:0) [cytosol] + H+ [cytosol]
   Genes: WP_085544960.1

21. Butyrate transport via sodium symport (periplasm)
   Butyrate (n-C4:0) [periplasm] + Sodium [periplasm] → Butyrate (n-C4:0) [cytosol] + Sodium [cytosol]
   Genes: WP_085544960.1

22. L-Cysteinylglycine (Cys-Gly) transport via ABC system (periplasm)
   ATP [cytosol] + H2O [cytosol] + Cys-Gly [periplasm] → ADP [cytosol] + Cys-Gly [cytosol] + H+ [cytosol] + Phosphate [cytosol]
   Genes: WP_085543752.1 and WP_085543753.1 and WP_085544253.1 and WP_085544279.1 and WP_085544717.1

23. Choline transport via ABC system (periplasm)
   ATP [cytosol] + H2O [cytosol] + Choline [periplasm] → ADP [cytosol] + Choline [cytosol] + H+ [cytosol] + Phosphate [cytosol]
   Genes: (WP_085544671.1 and WP_085544672.1 and WP_085544674.1) or (WP_085544672.1 and WP_085544673.1 and WP_085544674.1)

24. Choline transport via proton symport (periplasm)
   Choline [periplasm] + H+ [periplasm] → Choline [cytosol] + H+ [cytosol]
   Genes: WP_085544073.1

25. CO2 transporter via diffusion (periplasm)
   CO2 [periplasm] ⇌ CO2 [cytosol]
   Genes: none (spontaneous)

26. D-alanine transport in via proton symport (periplasm)
   D-Alanine [periplasm] + H+ [periplasm] → D-Alanine [cytosol] + H+ [cytosol]

27. Ethanol reversible transport via diffusion (periplasm)
   Ethanol [periplasm] ⇌ Ethanol [cytosol]
   Genes: none (spontaneous)

28. Fatty-acid--CoA ligase (isovalerate transport via vectoral Co-A coupling)
   ATP [cytosol] + CoA [cytosol] + H+ [periplasm] + 3-Methylbutanoic acid [periplasm] → AMP [cytosol] + H+ [cytosol] + Diphosphate [cytosol] + Isovaleryl-CoA [cytosol]

29. Iron (II) transport via ABC system (GTP) (periplasm)
   GTP [cytosol] + H2O [cytosol] + Fe2+ [periplasm] → Fe2+ [cytosol] + GDP [cytosol] + H+ [cytosol] + Phosphate [cytosol]
   Genes: WP_085544523.1

30. Iron (III) transport via ABC system (GTP) (periplasm)
   GTP [cytosol] + H2O [cytosol] + Fe3+ [periplasm] → Fe3+ [cytosol] + GDP [cytosol] + H+ [cytosol] + Phosphate [cytosol]
   Genes: WP_085544523.1

31. Enterochelin transport (secretion)
   Enterochelin [cytosol] + H+ [periplasm] → H+ [cytosol] + Enterochelin [periplasm]

32. Fumarate transport via proton symport (2 H) (periplasm)
   Fumarate [periplasm] + 2 H+ [periplasm] → Fumarate [cytosol] + 2 H+ [cytosol]
   Genes: WP_085544710.1

33. L-glutamine transport via ABC system (periplasm), EC 3.6.3.21
   ATP [cytosol] + H2O [cytosol] + L-Glutamine [periplasm] → ADP [cytosol] + L-Glutamine [cytosol] + H+ [cytosol] + Phosphate [cytosol]
   Genes: WP_085543556.1 and WP_085543557.1

34. L-glutamate transport via proton symport, reversible (periplasm)
   L-Glutamate [periplasm] + H+ [periplasm] ⇌ L-Glutamate [cytosol] + H+ [cytosol]
   Genes: WP_085545458.1

35. Na+/glutamate symport (periplasm)
   L-Glutamate [periplasm] + Sodium [periplasm] → L-Glutamate [cytosol] + Sodium [cytosol]
   Genes: WP_085544514.1

36. Glycerol-3-phosphate : phosphate antiporter (periplasm)
   Phosphate [cytosol] + Glycerol 3-phosphate [periplasm] → Glycerol 3-phosphate [cytosol] + Phosphate [periplasm]

37. Glycerol transport via channel (periplasm)
   Glycerol [cytosol] ⇌ Glycerol [periplasm]
   Genes: none (spontaneous)

38. Glycine transport in via sodium symport (periplasm)
   Glycine [periplasm] + Sodium [periplasm] → Glycine [cytosol] + Sodium [cytosol]
   Genes: WP_085544080.1

39. Guanine transport in via proton symport (periplasm)
   Guanine [periplasm] + H+ [periplasm] → Guanine [cytosol] + H+ [cytosol]
   Genes: WP_085543598.1

40. H2O transport via diffusion (periplasm)
   H2O [periplasm] ⇌ H2O [cytosol]
   Genes: none (spontaneous)

41. Hydrogen transport diffusion (periplasm)
   H2 [periplasm] ⇌ H2 [cytosol]
   Genes: none (spontaneous)

42. L-histidine transport via ABC system (periplasm), EC 3.6.3.21
   ATP [cytosol] + H2O [cytosol] + L-Histidine [periplasm] → ADP [cytosol] + H+ [cytosol] + L-Histidine [cytosol] + Phosphate [cytosol]
   Genes: WP_085543556.1 and WP_085543557.1

43. Hypoxanthine transport in via proton symport (periplasm)
   H+ [periplasm] + Hypoxanthine [periplasm] → H+ [cytosol] + Hypoxanthine [cytosol]
   Genes: WP_085543598.1

44. KDO(2)-lipid IV A transport via ABC system (periplasm)
   ATP [cytosol] + H2O [cytosol] + KDO(2)-lipid IV(A) [cytosol] → ADP [cytosol] + H+ [cytosol] + Phosphate [cytosol] + KDO(2)-lipid IV(A) [periplasm]
   Genes: WP_085544594.1

45. L-lysine transport via ABC system (periplasm), EC 3.6.3.21
   ATP [cytosol] + H2O [cytosol] + L-Lysine [periplasm] → ADP [cytosol] + H+ [cytosol] + L-Lysine [cytosol] + Phosphate [cytosol]
   Genes: WP_085543556.1 and WP_085543557.1

46. Malate transport via proton symport (2 H) (periplasm)
   2 H+ [periplasm] + L-Malate [periplasm] → 2 H+ [cytosol] + L-Malate [cytosol]
   Genes: WP_085544710.1

47. Methanol reversible transport via diffusion (periplasm)
   Methanol [periplasm] ⇌ Methanol [cytosol]
   Genes: none (spontaneous)

48. Methanesulfonate transport via ABC system (periplasm)
   ATP [cytosol] + H2O [cytosol] + Methanesulfonate [periplasm] → ADP [cytosol] + H+ [cytosol] + Methanesulfonate [cytosol] + Phosphate [cytosol]
   Genes: (WP_085543786.1 and WP_085544356.1 and WP_085544357.1) or (WP_085544515.1 and WP_085545535.1 and WP_085545536.1) or (WP_085544894.1 and WP_085545535.1 and WP_085545537.1)

49. Nitrate transport in via proton symport (periplasm)
   H+ [periplasm] + Nitrate [periplasm] → H+ [cytosol] + Nitrate [cytosol]

50. Phosphatidate transport via ABC system (n-C12:0, periplasm)
   ATP [cytosol] + H2O [cytosol] + 1,2-didodecanoyl-sn-glycerol 3-phosphate [cytosol] → ADP [cytosol] + H+ [cytosol] + Phosphate [cytosol] + 1,2-didodecanoyl-sn-glycerol 3-phosphate [periplasm]
   Genes: WP_085544594.1

51. Phosphatidate transport via ABC system (n-C14:0, periplasm)
   ATP [cytosol] + H2O [cytosol] + 1,2-ditetradecanoyl-sn-glycerol 3-phosphate [cytosol] → ADP [cytosol] + H+ [cytosol] + Phosphate [cytosol] + 1,2-ditetradecanoyl-sn-glycerol 3-phosphate [periplasm]
   Genes: WP_085544594.1

52. Phosphatidate transport via ABC system (n-C14:1, periplasm)
   ATP [cytosol] + H2O [cytosol] + 1,2-ditetradec-7-enoyl-sn-glycerol 3-phosphate [cytosol] → ADP [cytosol] + H+ [cytosol] + Phosphate [cytosol] + 1,2-ditetradec-7-enoyl-sn-glycerol 3-phosphate [periplasm]
   Genes: WP_085544594.1

53. Phosphatidate transport via ABC system (n-C16:0, periplasm)
   ATP [cytosol] + H2O [cytosol] + 1,2-dihexadecanoyl-sn-glycerol 3-phosphate [cytosol] → ADP [cytosol] + H+ [cytosol] + Phosphate [cytosol] + 1,2-dihexadecanoyl-sn-glycerol 3-phosphate [periplasm]
   Genes: WP_085544594.1

54. Phosphatidate transport via ABC system (n-C16:1, periplasm)
   ATP [cytosol] + H2O [cytosol] + 1,2-dihexadec-9-enoyl-sn-glycerol 3-phosphate [cytosol] → ADP [cytosol] + H+ [cytosol] + Phosphate [cytosol] + 1,2-dihexadec-9-enoyl-sn-glycerol 3-phosphate [periplasm]
   Genes: WP_085544594.1

55. Phosphatidate transport via ABC system (n-C18:0, periplasm)
   ATP [cytosol] + H2O [cytosol] + 1,2-dioctadecanoyl-sn-glycerol 3-phosphate [cytosol] → ADP [cytosol] + H+ [cytosol] + Phosphate [cytosol] + 1,2-dioctadecanoyl-sn-glycerol 3-phosphate [periplasm]
   Genes: WP_085544594.1

56. Phosphatidate transport via ABC system (n-C18:1, periplasm)
   ATP [cytosol] + H2O [cytosol] + 1,2-dioctadec-11-enoyl-sn-glycerol 3-phosphate [cytosol] → ADP [cytosol] + H+ [cytosol] + Phosphate [cytosol] + 1,2-dioctadec-11-enoyl-sn-glycerol 3-phosphate [periplasm]
   Genes: WP_085544594.1

57. Phosphatidylethanolamine transport via ABC system (n-C12:0, periplasm)
   ATP [cytosol] + H2O [cytosol] + Phosphatidylethanolamine (didodecanoyl, n-C12:0) [cytosol] → ADP [cytosol] + H+ [cytosol] + Phosphate [cytosol] + Phosphatidylethanolamine (didodecanoyl, n-C12:0) [periplasm]
   Genes: WP_085544594.1

58. Phosphatidylethanolamine transport via ABC system (n-C14:0, periplasm)
   ATP [cytosol] + H2O [cytosol] + Phosphatidylethanolamine (ditetradecanoyl, n-C14:0) [cytosol] → ADP [cytosol] + H+ [cytosol] + Phosphate [cytosol] + Phosphatidylethanolamine (ditetradecanoyl, n-C14:0) [periplasm]
   Genes: WP_085544594.1

59. Phosphatidylethanolamine transport via ABC system (n-C14:1, periplasm)
   ATP [cytosol] + H2O [cytosol] + Phosphatidylethanolamine (ditetradec-7-enoyl, n-C14:1) [cytosol] → ADP [cytosol] + H+ [cytosol] + Phosphate [cytosol] + Phosphatidylethanolamine (ditetradec-7-enoyl, n-C14:1) [periplasm]
   Genes: WP_085544594.1

60. Phosphatidylethanolamine transport via ABC system (n-C16:0, periplasm)
   ATP [cytosol] + H2O [cytosol] + Phosphatidylethanolamine (dihexadecanoyl, n-C16:0) [cytosol] → ADP [cytosol] + H+ [cytosol] + Phosphate [cytosol] + Phosphatidylethanolamine (dihexadecanoyl, n-C16:0) [periplasm]
   Genes: WP_085544594.1

61. Phosphatidylethanolamine transport via ABC system (n-C16:1, periplasm)
   ATP [cytosol] + H2O [cytosol] + Phosphatidylethanolamine (dihexadec-9enoyl, n-C16:1) [cytosol] → ADP [cytosol] + H+ [cytosol] + Phosphate [cytosol] + Phosphatidylethanolamine (dihexadec-9enoyl, n-C16:1) [periplasm]
   Genes: WP_085544594.1

62. Phosphatidylethanolamine transport via ABC system (n-C18:0, periplasm)
   ATP [cytosol] + H2O [cytosol] + Phosphatidylethanolamine (dioctadecanoyl, n-C18:0) [cytosol] → ADP [cytosol] + H+ [cytosol] + Phosphate [cytosol] + Phosphatidylethanolamine (dioctadecanoyl, n-C18:0) [periplasm]
   Genes: WP_085544594.1

63. Phosphatidylethanolamine transport via ABC system (n-C18:1, periplasm)
   ATP [cytosol] + H2O [cytosol] + Phosphatidylethanolamine (dioctadec-11-enoyl, n-C18:1) [cytosol] → ADP [cytosol] + H+ [cytosol] + Phosphate [cytosol] + Phosphatidylethanolamine (dioctadec-11-enoyl, n-C18:1) [periplasm]
   Genes: WP_085544594.1

64. Phosphatidylglycerol transport via ABC system (n-C12:0, periplasm)
   ATP [cytosol] + H2O [cytosol] + Phosphatidylglycerol (didodecanoyl, n-C12:0) [cytosol] → ADP [cytosol] + H+ [cytosol] + Phosphate [cytosol] + Phosphatidylglycerol (didodecanoyl, n-C12:0) [periplasm]
   Genes: WP_085544594.1

65. Phosphatidylglycerol transport via ABC system (n-C14:0, periplasm)
   ATP [cytosol] + H2O [cytosol] + Phosphatidylglycerol (ditetradecanoyl, n-C14:0) [cytosol] → ADP [cytosol] + H+ [cytosol] + Phosphate [cytosol] + Phosphatidylglycerol (ditetradecanoyl, n-C14:0) [periplasm]
   Genes: WP_085544594.1

66. Phosphatidylglycerol transport via ABC system (n-C14:1, periplasm)
   ATP [cytosol] + H2O [cytosol] + Phosphatidylglycerol (ditetradec-7-enoyl, n-C14:1) [cytosol] → ADP [cytosol] + H+ [cytosol] + Phosphate [cytosol] + Phosphatidylglycerol (ditetradec-7-enoyl, n-C14:1) [periplasm]
   Genes: WP_085544594.1

67. Phosphatidylglycerol transport via ABC system (n-C16:0, periplasm)
   ATP [cytosol] + H2O [cytosol] + Phosphatidylglycerol (dihexadecanoyl, n-C16:0) [cytosol] → ADP [cytosol] + H+ [cytosol] + Phosphate [cytosol] + Phosphatidylglycerol (dihexadecanoyl, n-C16:0) [periplasm]
   Genes: WP_085544594.1

68. Phosphatidylglycerol transport via ABC system (n-C16:1, periplasm)
   ATP [cytosol] + H2O [cytosol] + Phosphatidylglycerol (dihexadec-9-enoyl, n-C16:1) [cytosol] → ADP [cytosol] + H+ [cytosol] + Phosphate [cytosol] + Phosphatidylglycerol (dihexadec-9-enoyl, n-C16:1) [periplasm]
   Genes: WP_085544594.1

69. Phosphatidylglycerol transport via ABC system (n-C18:0, periplasm)
   ATP [cytosol] + H2O [cytosol] + Phosphatidylglycerol (dioctadecanoyl, n-C18:0) [cytosol] → ADP [cytosol] + H+ [cytosol] + Phosphate [cytosol] + Phosphatidylglycerol (dioctadecanoyl, n-C18:0) [periplasm]
   Genes: WP_085544594.1

70. Phosphatidylglycerol transport via ABC system (n-C18:1, periplasm)
   ATP [cytosol] + H2O [cytosol] + Phosphatidylglycerol (dioctadec-11-enoyl, n-C18:1) [cytosol] → ADP [cytosol] + H+ [cytosol] + Phosphate [cytosol] + Phosphatidylglycerol (dioctadec-11-enoyl, n-C18:1) [periplasm]
   Genes: WP_085544594.1

71. Phosphatidylglycerophosphate transport via ABC system (n-C12:0, periplasm)
   ATP [cytosol] + H2O [cytosol] + Phosphatidylglycerophosphate (didodecanoyl, n-C12:0) [cytosol] → ADP [cytosol] + H+ [cytosol] + Phosphate [cytosol] + Phosphatidylglycerophosphate (didodecanoyl, n-C12:0) [periplasm]
   Genes: WP_085544594.1

72. Phosphatidylglycerophosphate transport via ABC system (n-C14:0, periplasm)
   ATP [cytosol] + H2O [cytosol] + Phosphatidylglycerophosphate (ditetradecanoyl, n-C14:0) [cytosol] → ADP [cytosol] + H+ [cytosol] + Phosphate [cytosol] + Phosphatidylglycerophosphate (ditetradecanoyl, n-C14:0) [periplasm]
   Genes: WP_085544594.1

73. Phosphatidylglycerophosphate transport via ABC system (n-C14:1, periplasm)
   ATP [cytosol] + H2O [cytosol] + Phosphatidylglycerophosphate (ditetradec-7-enoyl, n-C14:1) [cytosol] → ADP [cytosol] + H+ [cytosol] + Phosphate [cytosol] + Phosphatidylglycerophosphate (ditetradec-7-enoyl, n-C14:1) [periplasm]
   Genes: WP_085544594.1

74. Phosphatidylglycerophosphate transport via ABC system (n-C16:0, periplasm)
   ATP [cytosol] + H2O [cytosol] + Phosphatidylglycerophosphate (dihexadecanoyl, n-C16:0) [cytosol] → ADP [cytosol] + H+ [cytosol] + Phosphate [cytosol] + Phosphatidylglycerophosphate (dihexadecanoyl, n-C16:0) [periplasm]
   Genes: WP_085544594.1

75. Phosphatidylglycerophosphate transport via ABC system (n-C16:1, periplasm)
   ATP [cytosol] + H2O [cytosol] + Phosphatidylglycerophosphate (dihexadec-9-enoyl, n-C16:1) [cytosol] → ADP [cytosol] + H+ [cytosol] + Phosphate [cytosol] + Phosphatidylglycerophosphate (dihexadec-9-enoyl, n-C16:1) [periplasm]
   Genes: WP_085544594.1

76. Phosphatidylglycerophosphate transport via ABC system (n-C18:0, periplasm)
   ATP [cytosol] + H2O [cytosol] + Phosphatidylglycerophosphate (dioctadecanoyl, n-C18:0) [cytosol] → ADP [cytosol] + H+ [cytosol] + Phosphate [cytosol] + Phosphatidylglycerophosphate (dioctadecanoyl, n-C18:0) [periplasm]
   Genes: WP_085544594.1

77. Phosphatidylglycerophosphate transport via ABC system (n-C18:1, periplasm)
   ATP [cytosol] + H2O [cytosol] + Phosphatidylglycerophosphate (dioctadec-11-enoyl, n-C18:1) [cytosol] → ADP [cytosol] + H+ [cytosol] + Phosphate [cytosol] + Phosphatidylglycerophosphate (dioctadec-11-enoyl, n-C18:1) [periplasm]
   Genes: WP_085544594.1

78. Protoheme transport via ABC system (periplasm), EC 3.6.3.41
   ATP [cytosol] + H2O [cytosol] + Protoheme [cytosol] → ADP [cytosol] + H+ [cytosol] + Phosphate [cytosol] + Protoheme [periplasm]
   Genes: WP_085544304.1 and WP_085544326.1 and WP_085544327.1

79. Pantothenate sodium symporter (periplasm)
   Sodium [periplasm] + (R)-Pantothenate [periplasm] → Sodium [cytosol] + (R)-Pantothenate [cytosol]
   Genes: WP_085544408.1

80. Inorganic diphosphatase (one proton translocation) (periplasm), EC 3.6.1.1
   H2O [cytosol] + Diphosphate [cytosol] → 2 Phosphate [cytosol] + H+ [periplasm]
   Genes: WP_085544333.1

81. H+/Propionate symporter (periplasm)
   H+ [periplasm] + Propionate (n-C3:0) [periplasm] → H+ [cytosol] + Propionate (n-C3:0) [cytosol]
   Genes: WP_085544960.1

82. Na+/Propionate symporter (periplasm)
   Sodium [periplasm] + Propionate (n-C3:0) [periplasm] → Sodium [cytosol] + Propionate (n-C3:0) [cytosol]
   Genes: WP_085544960.1

83. L-proline transport via ABC system (periplasm)
   ATP [cytosol] + H2O [cytosol] + L-Proline [periplasm] → ADP [cytosol] + H+ [cytosol] + Phosphate [cytosol] + L-Proline [cytosol]
   Genes: (WP_085544671.1 and WP_085544672.1 and WP_085544674.1) or (WP_085544672.1 and WP_085544673.1 and WP_085544674.1)

84. L-proline reversible transport via proton symport (periplasm)
   H+ [periplasm] + L-Proline [periplasm] ⇌ H+ [cytosol] + L-Proline [cytosol]

85. L-Prolinylglycine (Pro-Gly) transport via ABC system (periplasm)
   ATP [cytosol] + H2O [cytosol] + L-Prolinylglycine [periplasm] → ADP [cytosol] + H+ [cytosol] + Phosphate [cytosol] + L-Prolinylglycine [cytosol]
   Genes: WP_085543752.1 and WP_085543753.1 and WP_085544253.1 and WP_085544279.1 and WP_085544717.1

86. Putrescine transport via ABC system (periplasm), EC 3.6.3.31
   ATP [cytosol] + H2O [cytosol] + Putrescine [periplasm] → ADP [cytosol] + H+ [cytosol] + Phosphate [cytosol] + Putrescine [cytosol]
   Genes: WP_085543660.1

87. Pyruvate reversible transport via proton symport (periplasm)
   H+ [periplasm] + Pyruvate [periplasm] ⇌ H+ [cytosol] + Pyruvate [cytosol]
   Genes: WP_085544960.1

88. Pyruvate transport via sodium symport
   Sodium [periplasm] + Pyruvate [periplasm] → Sodium [cytosol] + Pyruvate [cytosol]
   Genes: WP_085544960.1

89. L-serine via sodium symport (periplasm)
   Sodium [periplasm] + L-Serine [periplasm] → Sodium [cytosol] + L-Serine [cytosol]
   Genes: WP_085544710.1

90. L-threonine  via sodium symport (periplasm)
   Sodium [periplasm] + L-Threonine [periplasm] → Sodium [cytosol] + L-Threonine [cytosol]
   Genes: WP_085544710.1

91. UHBZ1t LPAREN pp RPAREN
   H+ [periplasm] + 4-Hydroxybenzoate [periplasm] ⇌ 4-Hydroxybenzoate [cytosol] + H+ [cytosol]

92. L-cysteine uptake via ABC system (periplasm), EC 3.6.3.21
   ATP [cytosol] + H2O [cytosol] + L-Cysteine [periplasm] → ADP [cytosol] + L-Cysteine [cytosol] + H+ [cytosol] + Phosphate [cytosol]
   Genes: WP_085543557.1 and WP_085544282.1 and WP_085544747.1

93. L-cysteine export via facilitated transport
   L-Cysteine [cytosol] → L-Cysteine [periplasm]
   Genes: WP_085544198.1 or WP_085544806.1 or WP_085545149.1

94. Indole transport via proton symport, irreversible (periplasm)
   H+ [cytosol] + Indole [cytosol] → H+ [periplasm] + Indole [periplasm]
   Genes: WP_085544961.1 or (WP_085543888.1 and WP_085544204.1)

95. Indole transport via proton symport, reversible (periplasm)
   H+ [periplasm] + Indole [periplasm] ⇌ H+ [cytosol] + Indole [cytosol]

96. Succinate transport via proton symport (2 H) (periplasm)
   2 H+ [periplasm] + Succinate [periplasm] → 2 H+ [cytosol] + Succinate [cytosol]
   Genes: WP_085544710.1

97. Succinate transport out via proton antiport (periplasm)
   Succinate [cytosol] + H+ [periplasm] → H+ [cytosol] + Succinate [periplasm]